MapMan bin: Coenzyme metabolism > iron-sulfur cluster assembly machinery > mitochondrial ISC system > transfer phase
Species: Sequoiadendron giganteum
Database: MapMan bin assignment (PLAZA 5.0)
Identifier: 7.11.2.2
Parent bin: Coenzyme metabolism > iron-sulfur cluster assembly machinery > mitochondrial ISC system
Child terms with annotated genes: Coenzyme metabolism > iron-sulfur cluster assembly machinery > mitochondrial ISC system > transfer phase > scaffold protein (ISC-A) (1); Coenzyme metabolism > iron-sulfur cluster assembly machinery > mitochondrial ISC system > transfer phase > scaffold protein (NFU4/5) (1); Coenzyme metabolism > iron-sulfur cluster assembly machinery > mitochondrial ISC system > transfer phase > assembly factor (IBA57) (1); Coenzyme metabolism > iron-sulfur cluster assembly machinery > mitochondrial ISC system > transfer phase > chaperone (HSCA) (2); Coenzyme metabolism > iron-sulfur cluster assembly machinery > mitochondrial ISC system > transfer phase > chaperone (HSCB) (1)

Coenzyme metabolism > iron-sulfur cluster assembly machinery > mitochondrial ISC system > transfer phase > scaffold protein (ISC-A) (1):
SEGI_09582

Coenzyme metabolism > iron-sulfur cluster assembly machinery > mitochondrial ISC system > transfer phase > scaffold protein (NFU4/5) (1):
SEGI_01464

Coenzyme metabolism > iron-sulfur cluster assembly machinery > mitochondrial ISC system > transfer phase > assembly factor (IBA57) (1):
SEGI_30484

Coenzyme metabolism > iron-sulfur cluster assembly machinery > mitochondrial ISC system > transfer phase > chaperone (HSCA) (2):
SEGI_09923, SEGI_26177

Coenzyme metabolism > iron-sulfur cluster assembly machinery > mitochondrial ISC system > transfer phase > chaperone (HSCB) (1):
SEGI_25149
